Pathway: Folate transport and metabolism - Candidatus Jettenia sp.
KEGG pathway jet04981
Organism: Candidatus Jettenia sp. (Prokaryotes > Bacteria > Planctomycetota > Jettenia)
Derived from the reference map by orthology, which does not show that the pathway is active here.
Only part of this genome's gene assignments is listed here.
Class: Organismal Systems > Digestive system

[Genes]
- L3J17_05475: serine hydroxymethyltransferase [K00600; EC 2.1.2.1]
